Sphingolipid metabolism - Rhodoferax koreensis
KEGG pathway rhy00600
Organism: Rhodoferax koreensis (Prokaryotes > Bacteria > Betaproteobacteria > Rhodoferax)
Derived from the reference map by orthology, which does not show that the pathway is active here.
Class: Metabolism > Lipid metabolism

## Reactions
* Lactosylceramide => Glucosylceramide. Lactosylceramide + H2O <=> Glucosylceramide + D-Galactose (R03355, EC 3.2.1.23). Catalysed by beta-galactosidase: RD110_20320.
